Phenylalanine metabolism - Aspergillus chevalieri
KEGG pathway ache00360
Organism: Aspergillus chevalieri (Eukaryotes > Fungi > Ascomycetes > Eurotiomycetes)
Genes are placed on KEGG's reference pathway by orthology. The organism may not use every step.
Only part of this genome's gene assignments is listed here.
Class: Metabolism > Amino acid metabolism

Reactions
- (3S)-3-Hydroxyadipyl-CoA => 3-Oxoadipyl-CoA. (3S)-3-Hydroxyadipyl-CoA + NAD+ <=> 3-Oxoadipyl-CoA + NADH + H+ (R06941, EC 1.1.1.157). Catalysed by 3-hydroxybutyryl-CoA dehydrogenase: ACHE_31068A.
- Phenylpyruvate <=> L-Phenylalanine. L-Phenylalanine + 2-Oxoglutarate <=> Phenylpyruvate + L-Glutamate (R00694, EC 2.6.1.1, 2.6.1.5, 2.6.1.57, 2.6.1.9). Catalysed by histidinol-phosphate aminotransferase: HIS5 (ACHE_30552S); aromatic amino acid aminotransferase I / 2-aminoadipate transaminase: ARO8_2 (ACHE_50803A); aspartate aminotransferase, cytoplasmic: ACHE_11590S, ACHE_20119S, AAT2 (ACHE_40692S), ACHE_50840S, ACHE_80452A; aspartate aminotransferase, mitochondrial: GOT2 (ACHE_10773A).
- Phenylpyruvate => 2-Hydroxyphenylacetate. Phenylpyruvate + Oxygen <=> 2-Hydroxyphenylacetate + CO2 (R01372, EC 1.13.11.27). Catalysed by 4-hydroxyphenylpyruvate dioxygenase: ACHE_80521S.
- 2-Phenylacetamide => Phenylacetic acid. 2-Phenylacetamide + H2O <=> Phenylacetic acid + Ammonia (R02540, EC 3.5.1.4). Catalysed by amidase: ACHE_10038S, AMD2_1 (ACHE_20925A), ACHE_31084A, AMD2_3 (ACHE_41000S), ACHE_41050A, ACHE_50617S, ACHE_60593A.
- L-Phenylalanine => trans-Cinnamate. L-Phenylalanine <=> trans-Cinnamate + Ammonia (R00697, EC 4.3.1.24). Catalysed by phenylalanine ammonia-lyase: ACHE_10063S.
- L-Phenylalanine => Phenethylamine. L-Phenylalanine <=> Phenethylamine + CO2 (R00699, EC 4.1.1.28). Catalysed by aromatic-L-amino-acid/L-tryptophan decarboxylase: ACHE_40347A.
- Phenethylamine <=> Phenylacetaldehyde. Phenethylamine + Oxygen + H2O <=> Phenylacetaldehyde + Ammonia + Hydrogen peroxide (R02613, EC 1.4.3.21, 1.4.3.4). Catalysed by monoamine oxidase: ACHE_51294A, ACHE_80191S; primary-amine oxidase: ACHE_20029A, ACHE_40206A, ACHE_40359A, ACHE_50629A.
